Phenylacetate degradation in Halomonas cerina

Class: Aromatic compound metabolism. Proteins placed by automatic annotation (unreviewed entries).

Member: phenylacetate--CoA ligase (EC 6.2.1.30). Genes: FHR94_001388 (A0A839VBS2)
  2-phenylacetate + ATP + CoA = phenylacetyl-CoA + AMP + diphosphate [RHEA:20956]
